Phosphatidylethanolamine biosynthesis in Macaca fascicularis

Class: Phospholipid metabolism. Proteins placed by automatic annotation (unreviewed entries).

Sub-pathway: phosphatidylethanolamine from CDP-diacylglycerol
Step 2 of 2: phosphatidylserine decarboxylase (EC 4.1.1.65). Genes: PISD (A0A2K5U7R0)
  a 1,2-diacyl-sn-glycero-3-phospho-L-serine + H(+) = a 1,2-diacyl-sn-glycero-3-phosphoethanolamine + CO2 [RHEA:20828]

Sub-pathway: phosphatidylethanolamine from ethanolamine
Step 2 of 3: ethanolamine-phosphate cytidylyltransferase (EC 2.7.7.14). Genes: ENSMFAG00000000478.2 (A0A2K5X869)
  phosphoethanolamine + CTP + H(+) = CDP-ethanolamine + diphosphate [RHEA:24592]

Not placed at a step:
Other members. Genes: Q4R3I2, ENSMFAG00000001274.2 (A0A2K5U7P8), ENSMFAG00000000478.2 (A0A2K5X892)
